Organism: Heterostelium album PN500. Proteins placed by automatic annotation (unreviewed entries).

Member. Genes: ifkA (PPL_10990, D3BSM1)
  L-seryl-[protein] + ATP = O-phospho-L-seryl-[protein] + ADP + H(+) [RHEA:17989]
  L-threonyl-[protein] + ATP = O-phospho-L-threonyl-[protein] + ADP + H(+) [RHEA:46608]

Pathway: peptidoglycan biosynthesis (cell wall biogenesis) in Heterostelium album PN500.
